Methane metabolism - Neoundibacterium piscinae
KEGG pathway upi00680
Organism: Neoundibacterium piscinae (Prokaryotes > Bacteria > Betaproteobacteria > Neoundibacterium)
Genes are placed on KEGG's reference pathway by orthology. The organism may not use every step.
Class: Metabolism > Energy metabolism

Serine biosynthesis, glycerate-3P => serine (module M00020, complete in this genome):
1. 3-Phospho-D-glycerate => 3-Phosphonooxypyruvate. 3-Phospho-D-glycerate + NAD+ <=> 3-Phosphonooxypyruvate + NADH + H+ (R01513, EC 1.1.1.95). Catalysed by D-3-phosphoglycerate dehydrogenase / 2-oxoglutarate reductase: EJG51_012120.
2. 3-Phosphonooxypyruvate => O-Phospho-L-serine. O-Phospho-L-serine + 2-Oxoglutarate <=> 3-Phosphonooxypyruvate + L-Glutamate (R04173, EC 2.6.1.52). Catalysed by phosphoserine aminotransferase: serC (EJG51_016380).
3. O-Phospho-L-serine => L-Serine. O-Phospho-L-serine + H2O <=> L-Serine + Orthophosphate (R00582, EC 3.1.3.3). Catalysed by phosphoserine phosphatase: serB (EJG51_001200).

Formaldehyde assimilation, xylulose monophosphate pathway (module M00344, partly present):
1. Formaldehyde => Glycerone. Reaction R01440. No gene is listed for this step.
2. Glycerone => Glycerone phosphate. Reaction R01011. No gene is listed for this step.
3. Glycerone phosphate <=> D-Fructose 1,6-bisphosphate. D-Fructose 1,6-bisphosphate <=> Glycerone phosphate + D-Glyceraldehyde 3-phosphate (R01068, EC 4.1.2.13). Catalysed by fructose-bisphosphate aldolase, class II: EJG51_006400.
4. D-Fructose 1,6-bisphosphate => D-Fructose 6-phosphate. D-Fructose 1,6-bisphosphate + H2O <=> D-Fructose 6-phosphate + Orthophosphate (R00762, EC 3.1.3.11). Catalysed by fructose-1,6-bisphosphatase I: EJG51_007400.

Further reactions:
2-Phospho-D-glycerate <=> Phosphoenolpyruvate. 2-Phospho-D-glycerate <=> Phosphoenolpyruvate + H2O (R00658, EC 4.2.1.11). Catalysed by enolase 1/2/3: eno (EJG51_002775).
Phosphoenolpyruvate => Oxaloacetate. Orthophosphate + Oxaloacetate <=> H2O + Phosphoenolpyruvate + CO2 (R00345, EC 4.1.1.31). Catalysed by phosphoenolpyruvate carboxylase: ppc (EJG51_006695).
Oxaloacetate => (S)-Malate. (S)-Malate + NAD+ <=> Oxaloacetate + NADH + H+ (R00342, EC 1.1.1.37). Catalysed by malate dehydrogenase: EJG51_001775.
Acetyl phosphate <=> Acetyl-CoA. Acetyl-CoA + Orthophosphate <=> CoA + Acetyl phosphate (R00230, EC 2.3.1.8). Catalysed by phosphate acetyltransferase: EJG51_007635.
Acetate <=> Acetyl-CoA. ATP + Acetate + CoA <=> AMP + Diphosphate + Acetyl-CoA (R00235, EC 6.2.1.1). Catalysed by acetyl-CoA synthetase: EJG51_002010, acs (EJG51_005790).
(2R)-3-Sulfolactate => 3-Sulfopyruvate. (2R)-3-Sulfolactate + NAD+ <=> 3-Sulfopyruvate + NADH + H+ (R07136, EC 1.1.1.37). Catalysed by malate dehydrogenase: EJG51_001775.
D-Fructose 6-phosphate => D-Fructose 1,6-bisphosphate. ATP + D-Fructose 6-phosphate <=> ADP + D-Fructose 1,6-bisphosphate (R00756, EC 2.7.1.11). Catalysed by ATP-dependent phosphofructokinase / diphosphate-dependent phosphofructokinase: EJG51_009615, EJG51_014210.
2-Phospho-D-glycerate <=> 3-Phospho-D-glycerate (R01518, EC 5.4.2.11). Catalysed by 2,3-bisphosphoglycerate-dependent phosphoglycerate mutase: gpmA (EJG51_009935); 2,3-bisphosphoglycerate-dependent phosphoglycerate mutase: EJG51_015700.
Formate => CO2. Formate + NAD+ <=> H+ + CO2 + NADH (R00519, EC 1.17.1.9). Catalysed by formate dehydrogenase major subunit: fdhF (EJG51_008175), EJG51_016755; formate dehydrogenase iron-sulfur subunit: EJG51_016760; formate dehydrogenase subunit gamma: EJG51_016770; formate dehydrogenase beta subunit: EJG51_008170.
Pyruvate => Phosphoenolpyruvate. ATP + Pyruvate + H2O <=> AMP + Phosphoenolpyruvate + Orthophosphate (R00199, EC 2.7.9.2). Catalysed by pyruvate, water dikinase: ppsA (EJG51_001330).

Modules complete in this genome:
Serine biosynthesis, glycerate-3P => serine (M00020)
